Peptidyl-diphthamide biosynthesis in Zosterops lateralis melanops

Class: Protein modification. Proteins placed by automatic annotation (unreviewed entries).

Member: diphthine--ammonia ligase (EC 6.3.1.14). Genes: ENSZLMG00000003344.1 (A0A8D2NYU7)
  diphthine-[translation elongation factor 2] + NH4(+) + ATP = diphthamide-[translation elongation factor 2] + AMP + diphosphate + H(+) [RHEA:19753]
Member: 2-(3-amino-3-carboxypropyl)histidine synthase (EC 2.5.1.108). Genes: ENSZLMG00000007317.1 (A0A8D2PFL4)
  L-histidyl-[translation elongation factor 2] + S-adenosyl-L-methionine = 2-[(3S)-amino-3-carboxypropyl]-L-histidyl-[translation elongation factor 2] + S-methyl-5'-thioadenosine + H(+) [RHEA:36783]
Member: diphthine methyl ester synthase (EC 2.1.1.314). Genes: ENSZLMG00000010211.1 (A0A8D2PQW5)
  2-[(3S)-amino-3-carboxypropyl]-L-histidyl-[translation elongation factor 2] + 4 S-adenosyl-L-methionine = diphthine methyl ester-[translation elongation factor 2] + 4 S-adenosyl-L-homocysteine + 3 H(+) [RHEA:42652]
Other members. Genes: ENSZLMG00000007464.1 (A0A8D2PG58)
